Target: Rps21
Organism: Mus musculus (translated from human by orthology)
Evidence: text mining, prediction, high-throughput screens or automatic expansion of pathway diagrams; not curated as such by hand
Identifier: Q9CQR2
Protein name: Small ribosomal subunit protein eS21

Text-mined or predicted regulation:
Transcription factors without a cited paper, each regulates transcription of Rps21: Ctcf, Egr1, Ets1, Foxp1, Mitf, Tfap2c [PAZAR, DoRothEA confidence D]; Esr1 [ENCODE-proximal, PAZAR, DoRothEA confidence D]; Gabpa [ENCODE-proximal]; Myc [RegNetwork, TRED, DoRothEA confidence D]; Nr2c2 [HOCOMOCO, ReMap, DoRothEA confidence C]; Srebf1 [ReMap, DoRothEA confidence D]